EMBL GEMs Marinitoga piezophila KA3: genome-scale metabolic model of Marinitoga piezophila KA3
Built automatically with CarveMe from the RefSeq genome (Machado et al. 2018, PMID 30192979).

The model has 1001 reactions, 758 metabolites and 448 genes. Metabolites by compartment: cytosol 559, extracellular space 104, periplasm 95.
The model file names no subsystems; reactions are grouped by the subsystem or pathway that their identifiers have in BiGG, VMH, KEGG or MetaCyc, so a group may be only a fragment of its pathway.

Subsystems (reactions, genes):
- Exchange and demand reactions: 103, 0
- Glycerophospholipid metabolism: 92, 11
- Nucleotide Salvage Pathway: 89, 49
- Transport: 64, 48
- Cofactor and Prosthetic Group Biosynthesis: 60, 42
- Alternate Carbon Metabolism: 60, 57
- Transport, Inner Membrane: 57, 12
- Membrane Lipid Metabolism: 41, 8
- Cell Envelope Biosynthesis: 37, 18
- Transport, extracellular: 25, 12
- Murein Recycling: 24, 8
- Purine and Pyrimidine Biosynthesis: 22, 20
- Transport, Outer Membrane Porin: 19, 0
- Glycolysis / Gluconeogenesis: 19, 25
- Arginine and proline metabolism: 16, 10
- Inorganic Ion Transport and Metabolism: 16, 5
- Tyrosine, Tryptophan, and Phenylalanine Metabolism: 14, 16
- Murein Biosynthesis: 12, 4
- Methionine Metabolism: 10, 7
- Threonine and Lysine Metabolism: 10, 12
- Valine, leucine, and isoleucine metabolism: 9, 1
- Glycine and Serine Metabolism: 9, 8
- Reactions with no subsystem: 9, 10
- Pentose phosphate pathway: 9, 8
- Cysteine Metabolism: 8, 8
- Alanine and Aspartate Metabolism: 8, 7
- Fatty acid synthesis: 8, 6
- Energy Metabolism: 7, 15
- Citric Acid Cycle: 6, 9
- Nitrogen metabolism: 6, 5
- Folate Metabolism: 6, 3
- Galactose metabolism: 5, 3
- Nucleotides and nucleic acids: 5, 6
- NAD Metabolism: 5, 5
- Aromatic Compound degradation: 4, 3
- Pyruvate metabolism: 4, 6
- Lysine biosynthesis: 4, 4
- Pyrimidine metabolism: 4, 4
- Transport, Outer Membrane: 3, 0
- Starch metabolism: 3, 2
- Butanoate metabolism: 3, 3
- Cellulose Metabolism: 3, 0
- Purine metabolism: 3, 3
- Fatty Acid Metabolism: 3, 0
- Glycine, serine, alanine, and threonine metabolism: 3, 1
- Central Metabolism: 3, 4
- Mannan Metabolism: 3, 0
- Amino Acid Metabolism: 3, 2
- Anaplerotic Reactions: 3, 3
- Lipids: 2, 0
- Vitamins and Cofactor Biosynthesis: 2, 1
- Amino acids and related molecules: 2, 1
- Folate biosynthesis: 2, 0
- Riboflavin metabolism: 2, 2
- Valine, leucine and isoleucine degradation: 2, 0
- Fructose and mannose metabolism: 2, 3
- Glycine, serine and threonine metabolism: 2, 0
- Glutamate metabolism: 2, 3
- Methylglyoxal Metabolism: 2, 2
- Propanoate metabolism: 2, 2
- Biomass and maintenance functions: 2, 3
- Sulfur metabolism: 2, 0
- Gluconeogenesis: 2, 0
- ATP-driven transport: 2, 8
- Benzoate degradation: 1, 1
- Pyruvate Met: 1, 1
- Nucleotide Metabolism: 1, 1
- Nucleotides: 1, 1
- Thiamine metabolism: 1, 1
- IMP Biosynthesis: 1, 1
- Glycerolipid metabolism: 1, 1
- ARG transport: 1, 1
- Coenzymes and prosthetic groups: 1, 0
- Phenylacetyl-CoA pathway: 1, 0
- Pyrimidine catabolism: 1, 1
- One carbon pool by folate: 1, 1
- Glycogen Metabolism: 1, 1
- Calvin cycle/Pentose phosphate pathway: 1, 0
- Nitrite metabolism: 1, 1
- Channel-type facilitator: 1, 4
- Anaplerotic Pathway: 1, 0
- Laminarine Metabolism: 1, 0
- Nicotinate and nicotinamide metabolism: 1, 1
- Nitrate Reduction Pathway: 1, 0
- TCA cycle: 1, 1
- Phenylalanine metabolism: 1, 0
- Histidine metabolism: 1, 1
- Raffinose Metabolism: 1, 0
- Pentose and glucuronate interconversions: 1, 0
- Glycogen and sucrose metabolism: 1, 1
- Alanine, aspartate and glutamate metabolism: 1, 1
- FUM transport: 1, 0
- Nucleotide interconversion: 1, 0
- Oxidative Phosphorylation: 1, 2
- Tryptophan metabolism: 1, 1
- Aminosugar metabolism: 1, 2

Biomass reaction Biomass reaction: 0.000215957 10-Formyltetrahydrofolate + 0.497466 L-Alanine + 0.000215957 S-Adenosyl-L-methionine + 0.286451 L-Arginine + 0.233442 L-Asparagine + 0.233442 L-Aspartate + 52.4155 ATP + 0.00504062 Calcium + 0.00504062 Chloride + 0.000557809 Coenzyme A + 9.68419e-05 Co2+ + 0.129292 CTP + 0.000686609 Cu2+ + 0.0886878 L-Cysteine + 0.0253397 DATP + 0.0261638 DCTP + 0.0261638 DGTP + 0.0253397 DTTP + 0.000215957 Flavin adenine dinucleotide oxidized + 0.00650293 Fe2+ + 0.00756142 Fe3+ + 0.254849 L-Glutamine + 0.254849 L-Glutamate + 0.59329 Glycine + 0.208303 GTP + 47.0666 H2O + 0.0917461 L-Histidine + 0.281354 L-Isoleucine + 0.189029 Potassium + 0.436303 L-Leucine + 0.332324 L-Lysine + 0.148832 L-Methionine + 0.00840103 Magnesium + 0.000215957 5,10-Methylenetetrahydrofolate + 0.000669178 Mn2+ + 9.68419e-05 Menaquinol 8 + 0.00177318 Nicotinamide adenine dinucleotide + 0.000432883 Nicotinamide adenine dinucleotide phosphate + 0.179414 L-Phenylalanine + 0.214074 L-Proline + 0.000215957 Pyridoxal 5'-phosphate + 0.000215957 Riboflavin + 0.208977 L-Serine + 0.004201 Sulfate + 0.000215957 5,6,7,8-Tetrahydrofolate + 0.000215957 Thiamine diphosphate + 0.245675 L-Threonine + 0.0550478 L-Tryptophan + 0.133541 L-Tyrosine + 0.0968419 Undecaprenyl-diphospho-N-acetylmuramoyl-(N-acetylglucosamine)-L-ala-D-glu-meso-2,6-diaminopimeloyl-D-ala-D-ala + 0.139553 UTP + 0.409798 L-Valine + 0.000330231 Zinc => 52.2462 ADP + 52.2462 H+ + 52.242 Phosphate + 0.749462 Diphosphate